A KEGG organism pathway
Organism: Bacteroides sp. CACC 737 (Prokaryotes > Bacteria > Bacteroidota > Bacteroides)
Genes are placed on KEGG's reference pathway by orthology. The organism may not use every step.
Only part of this genome's gene assignments is listed here.

Reaction sequence 1 (genes listed for only part of it):
1) Propanoyl-CoA => (S)-Methylmalonyl-CoA. Reaction R01859.
2) (S)-Methylmalonyl-CoA => (R)-Methylmalonyl-CoA. (R)-Methylmalonyl-CoA <=> (S)-Methylmalonyl-CoA (R02765, EC 5.1.99.1). Catalysed by methylmalonyl-CoA/ethylmalonyl-CoA epimerase: mce (H1A11_03245).
3) (R)-Methylmalonyl-CoA <=> Succinyl-CoA (R00833, EC 5.4.99.2). Catalysed by methylmalonyl-CoA mutase: scpA (H1A11_11820), mutA (H1A11_11825).

Further reactions:
- (2S)-Ethylmalonyl-CoA <=> (2R)-Ethylmalonyl-CoA (R09979, EC 5.1.99.1). Catalysed by methylmalonyl-CoA/ethylmalonyl-CoA epimerase: mce.
- Glycine => Ammonia. Glycine + Tetrahydrofolate + NAD+ <=> 5,10-Methylenetetrahydrofolate + Ammonia + CO2 + NADH + H+ (R01221, EC 1.4.1.27). Catalysed by glycine cleavage system P protein (glycine dehydrogenase): gcvP (H1A11_04510); dihydrolipoyl dehydrogenase: lpdA (H1A11_15660); glycine cleavage system T protein (aminomethyltransferase): gcvT (H1A11_03185); glycine cleavage system H protein: gcvH (H1A11_14505).
- D-Glycerate => 2-Phospho-D-glycerate. D-Glycerate + ATP <=> 2-Phospho-D-glycerate + ADP (R08572, EC 2.7.1.165). Catalysed by glycerate 2-kinase: H1A11_04455.
- Acetate => Acetyl-CoA. ATP + Acetate + CoA <=> AMP + Diphosphate + Acetyl-CoA (R00235, EC 6.2.1.1). Catalysed by acetyl-CoA synthetase: H1A11_13525.
- N-Formylderivatives => Formate. 10-Formyltetrahydrofolate + H2O <=> Formate + Tetrahydrofolate (R00944, EC 3.5.1.10). Catalysed by formyltetrahydrofolate deformylase: purU (H1A11_09325).

This pathway is Glyoxylate and dicarboxylate metabolism - Bacteroides sp. CACC 737.
KEGG pathway bace00630
Class: Metabolism > Carbohydrate metabolism

Modules complete in this genome:
- Glycine cleavage system (M00621)
